D-alanine biosynthesis in Pseudescherichia vulneris NBRC 102420

Class: Amino-acid biosynthesis. Proteins placed by automatic annotation (unreviewed entries).

Sub-pathway: D-alanine from L-alanine
Step 1 of 1: alanine racemase (EC 5.1.1.1). Genes: alr (EV102420_04_00130, A0A090UWR9), alr (EV102420_10_00420, A0A090V057)
  L-alanine = D-alanine [RHEA:20249]
